Organism: Saccharum spontaneum
Source: MapMan bin assignment (PLAZA 5.0)

Scaffold component GANP/SAC3 (7):
Sspon.01G0009850-1P, Sspon.01G0009850-2C, Sspon.07G0006150-1P, Sspon.01G0009850-1A, Sspon.07G0006150-2B, Sspon.01G0009850-3D, Sspon.07G0006150-1A

Component PCID2/Thp1 (4):
Sspon.02G0015310-1A, Sspon.02G0015310-4D, Sspon.02G0015310-2B, Sspon.02G0015310-3C

Centrin component (4):
Sspon.01G0017130-2B, Sspon.01G0017130-1A, Sspon.02G0003340-2B, Sspon.01G0017130-3D

Component DSS1/Sem1 (8):
Sspon.03G0015160-1P Sspon.03G0034860-2C Sspon.03G0034860-1B Sspon.03G0015160-1T Sspon.03G0015160-2B Sspon.03G0034860-3D Sspon.03G0015160-1A Sspon.03G0015160-2P

MapMan bin: RNA processing > messenger ribonucleoparticle (mRNP) export > TREX-2 mRNP trafficking complex
Identifier: 16.10.2
Parent bin: RNA processing > messenger ribonucleoparticle (mRNP) export
Child terms with annotated genes: RNA processing > messenger ribonucleoparticle (mRNP) export > TREX-2 mRNP trafficking complex > scaffold component GANP/SAC3 (7); RNA processing > messenger ribonucleoparticle (mRNP) export > TREX-2 mRNP trafficking complex > component PCID2/Thp1 (4); RNA processing > messenger ribonucleoparticle (mRNP) export > TREX-2 mRNP trafficking complex > centrin component CEN1/2 (4); RNA processing > messenger ribonucleoparticle (mRNP) export > TREX-2 mRNP trafficking complex > component DSS1/Sem1 (8)
